Linoleic acid metabolism in Drosophila ananassae
Subsystem of Path2Models BMID000000140618, a genome-scale metabolic model of Drosophila ananassae. It holds 1 reaction and 6 genes.
The model assigns no subsystems; reactions are grouped by the KEGG pathway of their KEGG reaction, so a group may be only a fragment of its pathway. Arrows are two-way because the pipeline did not curate directions.

- linoleate + 1-acylglycerophosphocholine ⇌ a 1,2-diacyl-sn-glycero-3-phosphocholine + H2O in the intracellular. Phosphatidylcholine 2-acylhydrolase (EC 3.1.1.4), encoded by sPLA2 [Dana_GF12957] or LOC6499402 [Dana_GF16607] or LOC6503543 [Dana_GF20851] or GIIIspla2 [Dana_GF21312] or GXIVsPLA2 [Dana_GF24097] or iPLA2-VIA [Dana_GF24681].